One subsystem of Gut microbiome atlas model msp_1732, a genome-scale metabolic model of unclassified Prevotella (metagenomic species pangenome msp_1732): 8 reactions.
The model file names no subsystems; reactions are grouped by the subsystem or pathway that their identifiers have in BiGG, VMH, KEGG or MetaCyc, so a group may be only a fragment of its pathway.

- NADH + H+ + D-Glyceraldehyde => NAD + Glycerol in the cytosol. Glycerol:NAD+ oxidoreductase (EC 1.1.1.1, 1.1.1.2, 1.1.1.21, 1.1.1.72), no gene assigned.
- NADPH + H+ + D-Glyceraldehyde => NADP + Glycerol in the cytosol. Glycerol:NADP+ oxidoreductase (EC 1.1.1.1, 1.1.1.2, 1.1.1.21, 1.1.1.72), no gene assigned.
- 1-Acyl-sn-glycerol 3-phosphate + Acyl-CoA => CoA + 1,2-diacyl-sn-glycerol 3-phosphate in the cytosol. 1-acylglycerol-3-phosphate O-acyltransferase (EC 2.3.1.51), no gene assigned.
- H2O + DGDG => Galactose + MGDG in the cytosol. Digalactosyl-diacylglycerol galactohydrolase (EC 3.2.1.22), no gene assigned.
- ATP + 1,2-Diacyl-sn-glycerol => ADP + 1,2-diacyl-sn-glycerol 3-phosphate in the cytosol. ATP:1,2-diacylglycerol 3-phosphotransferase (EC 2.7.1.107), no gene assigned.
- UDP-glucose + 1,2-Diacyl-sn-glycerol <=> UDP + Glcbeta1->3acyl2Gro in the cytosol. UDPglucose:1,2-diacylglycerol 3-D-glucosyltransferase (EC 2.4.1.157), no gene assigned.
- UDP-glucose + Glcbeta1->3acyl2Gro <=> UDP + Diglucosyl-diacylglycerol in the cytosol. Diglucosyl diacylglycerol synthase (EC 2.4.1.-), no gene assigned.
- Phosphatidylglycerol + Diglucosyl-diacylglycerol <=> 1,2-Diacyl-sn-glycerol + Glycerophosphoglycoglycerolipid in the cytosol. Phosphatidylglycerol:membrane-derived-oligosaccharide-D-glucose (EC 2.7.8.20), no gene assigned.

Subsystem: Glycerolipid metabolism